Pyridoxine (vitamin B6) biosynthesis in Medicago truncatula

Organism: Medicago truncatula. PlantSEED functional roles with their genes and reactions; genes were assigned by protein similarity to curated Arabidopsis enzymes.

Pyridoxal reductase (EC 1.1.1.65)
  genes: Medtr3g092140.1
  NADP + Pyridoxol <=> NADPH + H+ + Pyridoxal
Pyridoxal kinase (EC 2.7.1.35)
  genes: Medtr5g079730.1
  ATP + Pyridoxol <=> ADP + H+ + Pyridoxine phosphate
  ATP + PM <=> ADP + H+ + Pyridoxamine phosphate
  ATP + Pyridoxal <=> ADP + Pyridoxal phosphate + H+
Pyridoxamine 5'-phosphate oxidase (EC 1.4.3.5)
  genes: Medtr3g100890.1
  O2 + Pyridoxine phosphate => Pyridoxal phosphate + H2O2
  H2O + O2 + Pyridoxamine phosphate => NH3 + Pyridoxal phosphate + H2O2
Pyridoxine biosynthesis glutamine amidotransferase, glutaminase subunit (EC 2.4.2.-)
  genes: Medtr4g015590.1
  L-Glutamine + ribose-5-phosphate + Glyceraldehyde3-phosphate => 3 H2O + Phosphate + Pyridoxal phosphate + L-Glutamate + H+
Pyridoxine biosynthesis glutamine amidotransferase, synthase subunit (EC 2.4.2.-)
  genes: Medtr2g017520.1
  L-Glutamine + ribose-5-phosphate + Glyceraldehyde3-phosphate => 3 H2O + Phosphate + Pyridoxal phosphate + L-Glutamate + H+

Class: Cofactors

MetaCyc pathways covered: pyridoxal 5'-phosphate salvage I; pyridoxal 5'-phosphate biosynthesis II